MapMan bin: Protein modification > lipidation > Cys-linked prenylation > type-I protein prenyltransferase heterodimer
Species: Calamus simplicifolius
Database: MapMan bin assignment (PLAZA 5.0)
Identifier: 18.3.2.1
Parent bin: Protein modification > lipidation > Cys-linked prenylation
Child terms with annotated genes: Protein modification > lipidation > Cys-linked prenylation > type-I protein prenyltransferase heterodimer > subunit alpha (2); Protein modification > lipidation > Cys-linked prenylation > type-I protein prenyltransferase heterodimer > subunit beta (2)

Protein modification > lipidation > Cys-linked prenylation > type-I protein prenyltransferase heterodimer > subunit alpha (2):
CALSI_Maker00043591, CALSI_Maker00050959

Protein modification > lipidation > Cys-linked prenylation > type-I protein prenyltransferase heterodimer > subunit beta (2):
CALSI_Maker00015586, CALSI_Maker00034418
